Glycolysis in Haliangium ochraceum DSM 14365

Genome GCF_000024805.1 (Myxococcota); 10 of 18 orthologous groups present.

- Pgi, Glucose-6-phosphate isomerase (COG0166; EC 5.3.1.9): HOCH_RS11585 (WP_012827515.1, 473 aa)
- PfkA, 6-phosphofructokinase, ATP- or PPi-dependent (COG0205; EC 2.7.1.11;EC 2.7.1.90): HOCH_RS11140 (WP_012827427.1, 445 aa)
- RbsK, 6-phosphofructokinase, ribokinase family (COG0524; EC 2.7.1.11): HOCH_RS20900 (WP_012829325.1, 302 aa), HOCH_RS31465 (WP_012831392.1, 312 aa)
- FbaB, Fructose bisphosphate aldolase, class IA (COG1830; EC 4.1.2.13): HOCH_RS30000 (WP_012831103.1, 356 aa)
- TpiA, Triosephosphate isomerase (COG0149; EC 5.3.1.1): HOCH_RS16005 (WP_012828370.1, 257 aa)
- GapA, Glyceraldehyde-3-phosphate dehydrogenase (COG0057; EC 1.2.1.12): HOCH_RS16015 (WP_012828372.1, 335 aa)
- Pgk, 3-phosphoglycerate kinase (COG0126; EC 2.7.2.3): HOCH_RS16010 (WP_012828371.1, 397 aa)
- GpmI, Phosphoglycerate mutase, BPG-independent (COG0696; EC 5.4.2.12): HOCH_RS34095 (WP_012831918.1, 552 aa)
- Eno, Enolase (COG0148; EC 4.2.1.11): HOCH_RS11005 (WP_012827400.1, 425 aa)
- PykF, Pyruvate kinase (COG0469; EC 2.7.1.40): HOCH_RS21870 (WP_012829520.1, 471 aa)
Not found in this genome: Glk (COG0837), Hxk (COG5026), OxdD (COG2140), Pfk2 (COG4809), Fba (COG0191), Fba1 (COG3588), GpmA (COG0588), ApgM (COG3635)
